A KEGG organism pathway
Organism: Deinococcus metallilatus (Prokaryotes > Bacteria > Deinococcota > Deinococcus)
The steps and any description are KEGG's general ones. This genome's genes are matched to them by orthology.

[Genes]
* E5F05_01590: hypothetical protein [K01186; EC 3.2.1.18]
* E5F05_13180: glycoside hydrolase [K12373; EC 3.2.1.52]
* E5F05_01150: alpha-L-fucosidase [K01206; EC 3.2.1.51]

Name of this pathway: Other glycan degradation - Deinococcus metallilatus
KEGG pathway dmb00511
Class: Metabolism > Glycan biosynthesis and metabolism
